Organism: Paucihalobacter ruber. Proteins placed by automatic annotation (unreviewed entries).

Sub-pathway: CMP-3-deoxy-D-manno-octulosonate from 3-deoxy-D-manno-octulosonate and CTP
Step 1 of 1: 3-deoxy-manno-octulosonate cytidylyltransferase (EC 2.7.7.38). Genes: kdsB (FJ651_15250, A0A506PCE8)
  3-deoxy-alpha-D-manno-oct-2-ulosonate + CTP = CMP-3-deoxy-beta-D-manno-octulosonate + diphosphate [RHEA:23448]

Pathway: CMP-3-deoxy-D-manno-octulosonate biosynthesis (nucleotide-sugar biosynthesis) in Paucihalobacter ruber.
